Organism: Pyrolobus fumarii 1A, genome GCF_000223395.1 (Crenarchaeota); 4 of 15 orthologous groups of one pathway present.

- FabG, 3-oxoacyl-[acyl-carrier-protein] reductase (COG1028; EC 1.1.1.100): PYRFU_RS00350 (WP_014025617.1, 262 aa), PYRFU_RS05590 (WP_244403904.1, 254 aa)
  a (3R)-hydroxyacyl-[ACP] + NADP(+) = a 3-oxoacyl-[ACP] + NADPH + H(+)
- PaaJ, Acetyl-CoA acetyltransferase (COG0183; EC 2.3.1.9): PYRFU_RS03770 (WP_014026312.1, 383 aa), PYRFU_RS06655 (WP_014026891.1, 401 aa)
  2 acetyl-CoA = acetoacetyl-CoA + CoA
- FadB, 3-hydroxyacyl-CoA dehydrogenase (COG1250; EC 1.1.1.35): PYRFU_RS07015 (WP_014026963.1, 666 aa)
  a (3S)-3-hydroxyacyl-CoA + NAD(+) = a 3-oxoacyl-CoA + NADH + H(+)
- CaiD, Enoyl-CoA hydratase/carnithine racemase (COG1024; EC 4.2.1.17;EC 4.2.1.149): PYRFU_RS07015 (WP_014026963.1, 666 aa)
  (1) a 4-saturated-(3S)-3-hydroxyacyl-CoA = a (3E)-enoyl-CoA + H2O. (2) a (3S)-3-hydroxyacyl-CoA = a (2E)-enoyl-CoA + H2O; (R)-carnitinyl-CoA = crotonobetainyl-CoA + H2O
Not found in this genome: AccA (COG0825), AccB (COG0511), AccC (COG0439), AccD (COG0777), FabD (COG0331), FabH (COG0332), FabA (COG0764), FabI (COG0623), FabB (COG0304), CaiA (COG1960), AcpP (COG0236)

Pathway or system: Fatty acids biosynthesis.
